One subsystem of Path2Models BMID000000140937, a genome-scale metabolic model of Phaeosphaeria nodorum (strain SN15 / ATCC MYA-4574 / FGSC 10173): 11 reactions and 11 genes.
The model assigns no subsystems; reactions are grouped by the KEGG pathway of their KEGG reaction, so a group may be only a fragment of its pathway. Arrows are two-way because the pipeline did not curate directions.

1. D-Ribulose-5-phosphate 3-epimerase, EC 5.1.3.1
   D-xylulose 5-phosphate(2-) <-> D-ribulose 5-phosphate(2-)  (intracellular)
   Genes: SNOG_15151
   KEGG R01529

2. beta-D-glucuronoside glucuronosohydrolase, EC 3.2.1.31
   acceptor beta-D-glucuronoside + H2O <-> D-glucopyranuronate + a primary alcohol  (intracellular)
   Genes: SNOG_15969
   KEGG R01478

3. ATP:D-xylulose 5-phosphotransferase, EC 2.7.1.17
   H(+) + D-xylulose 5-phosphate(2-) + ADP <-> ATP + D-Xylulose  (intracellular)
   Genes: SNOG_00277
   KEGG R01639

4. Xylitol:NAD+ 2-oxidoreductase (D-xylulose-forming), EC 1.1.1.9
   H(+) + NADH(2-) + D-Xylulose <-> xylitol + NAD(+)  (intracellular)
   Genes: SNOG_11390
   KEGG R01896

5. 2-Dehydro-3-deoxy-D-gluconate:NAD+ 5-oxidoreductase, EC 1.1.1.125, 1.1.1.127
   H(+) + NADH(2-) + 3-deoxy-D-glycero-hexo-2,5-diulosonate <-> 2-dehydro-3-deoxy-D-gluconate + NAD(+)  (intracellular)
   Genes: SNOG_07473
   KEGG R01542

6. UTP:alpha-D-glucose-1-phosphate uridylyltransferase, EC 2.7.7.9
   H(+) + diphosphate(3-) + UDP-D-glucose(2-) <-> H(+) + UTP (3-) + alpha-D-glucose 1-phosphate(2-)  (intracellular)
   Genes: SNOG_09845
   KEGG R00289

7. R07413, EC 3.2.1.67
   H2O + alpha-D,alpha-D-digalacturonate <-> 2 alpha-D-galacturonate  (intracellular)
   Genes: SNOG_14763
   KEGG R07413

8. Poly(1,4-alpha-D-galacturonate) galacturonohydrolase, EC 3.2.1.15, 3.2.1.67
   H2O + Pectate <-> alpha-D-galacturonate + Pectate  (intracellular)
   Genes: SNOG_14763
   KEGG R01982, R04320

9. Pectin pectylhydrolase, EC 3.1.1.11
   H2O + a pectin <-> methanol + Pectate  (intracellular)
   Genes: SNOG_12642
   KEGG R02362, R06250

10. (1->4)-alpha-D-galacturonan reducing-end-disaccharide-lyase, EC 4.2.2.2, 4.2.2.9
   4-(4-deoxy-alpha-D-gluc-4-enuronosyl)-D-galacturonate + Pectate <-> Pectate  (intracellular)
   Genes: SNOG_13910
   KEGG R02361

11. 2,5-dioxopentanoate:NADP+ 5-oxidoreductase, EC 1.2.1.-, 1.2.1.26, 1.2.1.3
   H2O + NADP(+) + 2,5-dioxopentanoate <-> 2 H(+) + 2-oxoglutarate + NADPH  (intracellular)
   Genes: SNOG_06925 or SNOG_11791
   KEGG R00264

Genes: SNOG_15151, SNOG_15969, SNOG_00277, SNOG_11390, SNOG_09845, SNOG_14763, SNOG_12642, SNOG_13910, SNOG_07473, SNOG_06925, SNOG_11791

Subsystem: Pentose and glucuronate interconversions